FMN biosynthesis in Tenacibaculum jejuense

Class: Cofactor biosynthesis. Proteins placed by automatic annotation (unreviewed entries).

Sub-pathway: FMN from riboflavin (ATP route)
Step 1 of 1: riboflavin kinase (EC 2.7.1.26); FAD synthase (EC 2.7.7.2). Genes: ribF (TJEJU_0214, A0A238U478)
  riboflavin + ATP = FMN + ADP + H(+) [RHEA:14357]
  FMN + ATP + H(+) = FAD + diphosphate [RHEA:17237]
